Polyunsaturated fatty acid biosynthesis in Nyctibius grandis

Class: Lipid metabolism. Proteins placed by automatic annotation (unreviewed entries).

Other members. Genes: Fads2 (NYCGRA_R01840, A0A7L2GTH6), Fads1_0 (NYCGRA_R00265, A0A7L2GUF2)
